Menaquinone biosynthesis in Nothoprocta perdicaria

Class: Quinol/quinone metabolism. Proteins placed by automatic annotation (unreviewed entries).

Member: 4-hydroxybenzoate polyprenyltransferase (EC 2.5.1.39). Genes: UBIAD1 (A0A8C6ZBI9)
  menadiol + (2E,6E,10E)-geranylgeranyl diphosphate = menaquinol-4 + diphosphate [RHEA:74083]
  all-trans-decaprenyl diphosphate + 4-hydroxybenzoate = 4-hydroxy-3-(all-trans-decaprenyl)benzoate + diphosphate [RHEA:44564]
